Organism: Dehalogenimonas formicexedens. Proteins placed by automatic annotation (unreviewed entries).

Sub-pathway: CoA from (R)-pantothenate
Step 1 of 5: pantothenate kinase (EC 2.7.1.33). Genes: coaX (Dform_01564, A0A1P8F8W0)
  (R)-pantothenate + ATP = (R)-4'-phosphopantothenate + ADP + H(+) [RHEA:16373]
Step 3 of 5: phosphopantothenoylcysteine decarboxylase (EC 4.1.1.36); phosphopantothenate--cysteine ligase (CTP) (EC 6.3.2.5). Genes: coaBC (Dform_01567, A0A1P8F8V7)
  N-[(R)-4-phosphopantothenoyl]-L-cysteine + H(+) = (R)-4'-phosphopantetheine + CO2 [RHEA:16793]
  (R)-4'-phosphopantothenate + L-cysteine + CTP = N-[(R)-4-phosphopantothenoyl]-L-cysteine + CMP + diphosphate + H(+) [RHEA:19397]
Step 4 of 5: pantetheine-phosphate adenylyltransferase (EC 2.7.7.3). Genes: coaD (Dform_00469, A0A1P8F5W6)
  (R)-4'-phosphopantetheine + ATP + H(+) = 3'-dephospho-CoA + diphosphate [RHEA:19801]
Step 5 of 5: dephospho-CoA kinase (EC 2.7.1.24). Genes: coaE (Dform_01269, A0A1P8F808)
  3'-dephospho-CoA + ATP = ADP + CoA + H(+) [RHEA:18245]

Pathway: coenzyme A biosynthesis (cofactor biosynthesis) in Dehalogenimonas formicexedens.
